Nucleotide Salvage Pathway in Desulfovibrio gigas DSM 1382 ATCC 19364
Subsystem of EMBL GEMs Desulfovibrio gigas DSM 1382 ATCC 19364, a genome-scale metabolic model of Desulfovibrio gigas DSM 1382 ATCC 19364. It holds 83 reactions and 49 genes.
The model file names no subsystems; reactions are grouped by the subsystem or pathway that their identifiers have in BiGG, VMH, KEGG or MetaCyc, so a group may be only a fragment of its pathway.

1. Adenylate kinase, EC 2.7.4.3
   AMP + ATP <=> 2 ADP  (cytosol)
   Genes: WP_021761303.1

2. Adentylate kinase (GTP), EC 2.7.4.4
   AMP + GTP <=> ADP + GDP  (cytosol)
   Genes: WP_021761303.1

3. Adenylate cyclase, EC 4.6.1.1
   ATP => CAMP + Diphosphate  (cytosol)
   Genes: WP_027192744.1 or WP_027192841.1

4. 3',5'-cyclic-nucleotide phosphodiesterase, EC 3.1.4.53
   CAMP + H2O => AMP + H+  (cytosol)
   Genes: WP_051286342.1

5. Ap4A synthetase, EC 2.7.7
   2 ATP + H+ => P1,P4-Bis(5'-adenosyl) tetraphosphate + Diphosphate  (cytosol)
   Genes: WP_021758973.1

6. Ap4A hydrolase, EC 3.6.1.41
   P1,P4-Bis(5'-adenosyl) tetraphosphate + H2O => 2 ADP + 2 H+  (cytosol)
   Genes: WP_021759210.1

7. ATP amine hydrolysis (spontaneous), EC 3.5.4.18
   ATP + H+ + H2O => ITP + Ammonium  (cytosol)
   Genes: none (spontaneous)

8. Adentylate kinase (ITP)
   AMP + ITP <=> ADP + IDP  (cytosol)
   Genes: WP_021761303.1

9. Nucleoside triphosphate pyrophosphorylase (itp), EC 3.6.1.8
   H2O + ITP => H+ + IMP + Diphosphate  (cytosol)
   Genes: WP_021759242.1

10. 5'-nucleotidase (IMP), EC 3.1.3.5
   H2O + IMP => Inosine + Phosphate  (cytosol)
   Genes: WP_021760888.1 or WP_021760898.1

11. Purine-nucleoside phosphorylase (Inosine), EC 2.4.2.15
   Inosine + Phosphate <=> Hypoxanthine + Alpha-D-Ribose 1-phosphate  (cytosol)
   Genes: WP_021762241.1

12. Hypoxanthine dehydrogenase, EC 1.17.1.4
   H2O + Hypoxanthine + NAD+ => H+ + NADH + Xanthine  (cytosol)
   Genes: WP_021759503.1 or WP_021761202.1

13. Purine-nucleoside phosphorylase (Xanthosine), EC 2.4.2.1
   Phosphate + Xanthosine <=> Alpha-D-Ribose 1-phosphate + Xanthine  (cytosol)

14. Purine-nucleoside phosphorylase (Adenosine), EC 2.4.2.1
   Adenosine + Phosphate <=> Adenine + Alpha-D-Ribose 1-phosphate  (cytosol)
   Genes: WP_021762241.1

15. Adenine phosphoribosyltransferase, EC 2.4.2.8
   Adenine + 5-Phospho-alpha-D-ribose 1-diphosphate => AMP + Diphosphate  (cytosol)
   Genes: WP_021761502.1

16. Purine-nucleoside phosphorylase (Deoxyadenosine), EC 2.4.2.1
   Deoxyadenosine + Phosphate <=> 2-Deoxy-D-ribose 1-phosphate + Adenine  (cytosol)
   Genes: WP_021762241.1

17. Purine-nucleoside phosphorylase (Deoxyguanosine), EC 2.4.2.4
   Deoxyguanosine + Phosphate <=> 2-Deoxy-D-ribose 1-phosphate + Guanine  (cytosol)
   Genes: WP_021762241.1

18. Purine-nucleoside phosphorylase (Deoxyinosine), EC 2.4.2.4
   Deoxyinosine + Phosphate <=> 2-Deoxy-D-ribose 1-phosphate + Hypoxanthine  (cytosol)

19. Hypoxanthine phosphoribosyltransferase (Hypoxanthine), EC 2.4.2.8
   Hypoxanthine + 5-Phospho-alpha-D-ribose 1-diphosphate => IMP + Diphosphate  (cytosol)
   Genes: WP_021760500.1 or WP_021762266.1

20. Guanine phosphoribosyltransferase, EC 2.4.2.8
   Guanine + 5-Phospho-alpha-D-ribose 1-diphosphate => GMP + Diphosphate  (cytosol)
   Genes: WP_021760500.1 or WP_021761502.1 or WP_021762266.1

21. Guanylate kinase (GMP:ATP), EC 2.7.4.8
   ATP + GMP <=> ADP + GDP  (cytosol)
   Genes: WP_021762017.1

22. 5'-nucleotidase (GMP), EC 3.1.3.5
   GMP + H2O => Guanosine + Phosphate  (cytosol)
   Genes: WP_021760888.1

23. Purine-nucleoside phosphorylase (Guanosine), EC 2.4.2.15
   Guanosine + Phosphate <=> Guanine + Alpha-D-Ribose 1-phosphate  (cytosol)
   Genes: WP_021762241.1

24. Xanthine dehydrogenase, EC 1.17.1.4
   H2O + NAD+ + Xanthine => H+ + NADH + Urate  (cytosol)
   Genes: WP_021759503.1 or WP_021761202.1

25. Xanthine phosphoribosyltransferase, EC 2.4.2.8
   5-Phospho-alpha-D-ribose 1-diphosphate + Xanthine => Diphosphate + Xanthosine 5'-phosphate  (cytosol)
   Genes: WP_021760500.1

26. 5'-nucleotidase (XMP), EC 3.1.3.5
   H2O + Xanthosine 5'-phosphate => Phosphate + Xanthosine  (cytosol)
   Genes: WP_021760888.1 or WP_021760898.1

27. Cytosine deaminase, EC 3.5.4.1
   Cytosine + H+ + H2O => Ammonium + Uracil  (cytosol)
   Genes: WP_027193439.1

28. Uracil phosphoribosyltransferase, EC 2.4.2.9
   5-Phospho-alpha-D-ribose 1-diphosphate + Uracil => Diphosphate + UMP  (cytosol)
   Genes: WP_021761070.1 or WP_021761675.1

29. 5'-nucleotidase (UMP), EC 3.1.3.5
   H2O + UMP => Phosphate + Uridine  (cytosol)
   Genes: WP_021760888.1 or WP_021760898.1

30. UMP kinase, EC 2.7.4.4
   ATP + UMP <=> ADP + UDP  (cytosol)
   Genes: WP_021761822.1 or WP_021762216.1

31. Cytidylate kinase (CMP), EC 2.7.4.25
   ATP + CMP <=> ADP + CDP  (cytosol)
   Genes: WP_021761822.1

32. Nucleoside-diphosphate kinase (ATP:CDP), EC 2.7.4.6
   ATP + CDP <=> ADP + CTP  (cytosol)
   Genes: WP_021761477.1

33. Nucleoside triphosphate pyrophosphorylase (ctp), EC 3.6.1.8
   CTP + H2O => CMP + H+ + Diphosphate  (cytosol)
   Genes: WP_021758957.1 or WP_021761819.1

34. Ribonucleoside triphosphate reductase  CTP, EC 1.17.4.2
   CTP + Reduced thioredoxin => DCTP + H2O + Oxidized thioredoxin  (cytosol)
   Genes: WP_021759874.1

35. Nucleoside-diphosphate kinase (ATP:dCDP), EC 2.7.4.6
   ATP + DCDP <=> ADP + DCTP  (cytosol)
   Genes: WP_021761477.1

36. Nucleoside triphosphate pyrophosphorylase (dctp), EC 3.6.1.65
   DCTP + H2O => DCMP + H+ + Diphosphate  (cytosol)
   Genes: WP_021758957.1 or WP_021761819.1

37. Cytidylate kinase (dCMP), EC 2.7.4.25
   ATP + DCMP <=> ADP + DCDP  (cytosol)
   Genes: WP_021761822.1

38. 5'-nucleotidase (dCMP), EC 3.1.3.89
   DCMP + H2O => Deoxycytidine + Phosphate  (cytosol)
   Genes: WP_021760888.1 or WP_021760898.1

39. Pyruvate kinase(4), EC 2.7.1.40
   CDP + H+ + Phosphoenolpyruvate => CTP + Pyruvate  (cytosol)
   Genes: WP_021758706.1

40. Ribonucleoside-diphosphate reductase (CDP), EC 1.17.4.1
   CDP + Reduced thioredoxin => DCDP + H2O + Oxidized thioredoxin  (cytosol)
   Genes: WP_021759431.1 or WP_021761258.1

41. Diguanylate cyclase
   2 GTP => 2 Diphosphate + Cyclic diguanosine monophosphate  (cytosol)
   Genes: WP_021758705.1 or WP_021758830.1 or WP_021759691.1 or WP_021760871.1 or WP_021761205.1 or WP_021761243.1 or WP_021761397.1 or WP_021762095.1 or WP_021762279.1 or WP_051286719.1 or WP_081696823.1 or WP_081696865.1 or WP_081696867.1 or WP_081696902.1

42. GTP amine hydrolysis (spontaneous)
   GTP + H+ + H2O => Ammonium + XTP  (cytosol)
   Genes: none (spontaneous)

43. Nucleoside triphosphate pyrophosphorylase (xtp), EC 3.6.1.66
   H2O + XTP => H+ + Diphosphate + Xanthosine 5'-phosphate  (cytosol)
   Genes: WP_021759242.1

44. Linear diguanylate phosphodiesterase
   H2O + 5-Phosphoguanylyl(3->5)guanosine => 2 GMP + H+  (cytosol)

45. Nucleoside-diphosphate kinase (ATP:GDP), EC 2.7.4.6
   ATP + GDP <=> ADP + GTP  (cytosol)
   Genes: WP_021761477.1

46. Nucleoside-diphosphate kinase (ATP:UDP), EC 2.7.4.6
   ATP + UDP <=> ADP + UTP  (cytosol)
   Genes: WP_021761477.1

47. Nucleoside triphosphate pyrophosphorylase (utp), EC 3.6.1.8
   H2O + UTP => H+ + Diphosphate + UMP  (cytosol)
   Genes: WP_021761819.1

48. Ribonucleoside triphosphate reductase  UTP, EC 1.17.4.2
   Reduced thioredoxin + UTP => DUTP + H2O + Oxidized thioredoxin  (cytosol)
   Genes: WP_021759874.1

49. DUTP diphosphatase, EC 3.6.1.23
   DUTP + H2O => DUMP + H+ + Diphosphate  (cytosol)
   Genes: WP_027193249.1

50. 5'-nucleotidase (dUMP), EC 3.1.3.89
   DUMP + H2O => Deoxyuridine + Phosphate  (cytosol)
   Genes: WP_021760888.1 or WP_021760898.1

51. Deoxyuridine kinase (ATP:Deoxyuridine), EC 2.7.1.21
   ATP + Deoxyuridine => ADP + DUMP + H+  (cytosol)

52. Thymidylate synthase, EC 2.1.1.45
   DUMP + 5,10-Methylenetetrahydrofolate => 7,8-Dihydrofolate + DTMP  (cytosol)
   Genes: WP_021762254.1

53. DTMP kinase, EC 2.7.4.9
   ATP + DTMP <=> ADP + DTDP  (cytosol)
   Genes: WP_021760892.1

54. Nucleoside-diphosphate kinase (ATP:dTDP), EC 2.7.4.6
   ATP + DTDP <=> ADP + DTTP  (cytosol)
   Genes: WP_021761477.1

55. Nucleoside triphosphate pyrophosphorylase (dttp), EC 3.6.1.19
   DTTP + H2O => DTMP + H+ + Diphosphate  (cytosol)
   Genes: WP_021761819.1

56. 5'-nucleotidase (dTMP), EC 3.1.3.89
   DTMP + H2O => Phosphate + Thymidine  (cytosol)
   Genes: WP_021760888.1 or WP_021760898.1

57. Thymidine kinase (ATP:thymidine), EC 2.7.1.21
   ATP + Thymidine => ADP + DTMP + H+  (cytosol)

58. Uridylate kinase (dUMP), EC 2.7.4.9
   ATP + DUMP <=> ADP + DUDP  (cytosol)
   Genes: WP_021762216.1

59. Nucleoside-diphosphate kinase (ATP:dUDP), EC 2.7.4.6
   ATP + DUDP <=> ADP + DUTP  (cytosol)
   Genes: WP_021761477.1

60. Nicotinate-nucleotide adenylyltransferase, EC 2.7.7.18
   ATP + H+ + Nicotinate D-ribonucleotide <=> Deamino-NAD+ + Diphosphate  (cytosol)
   Genes: WP_081697636.1

61. 5'-nucleotidase (CMP), EC 3.1.3.91
   CMP + H2O => Cytidine + Phosphate  (cytosol)
   Genes: WP_021760888.1 or WP_021760898.1

62. 5'-nucleotidase (AMP), EC 3.1.3.5
   AMP + H2O => Adenosine + Phosphate  (cytosol)
   Genes: WP_021760888.1 or WP_021760898.1

63. Adenosine kinase, EC 2.7.1.74
   Adenosine + ATP => ADP + AMP + H+  (cytosol)
   Genes: WP_021760285.1 or WP_021761303.1

64. Nucleoside triphosphate pyrophosphorylase (gtp), EC 3.6.1.8
   GTP + H2O => GMP + H+ + Diphosphate  (cytosol)
   Genes: WP_021761819.1 or WP_027192830.1

65. Nucleoside triphosphate pyrophosphorylase (atp), EC 3.6.1.8
   ATP + H2O => AMP + H+ + Diphosphate  (cytosol)
   Genes: WP_021761819.1

66. Pyruvate kinase(2), EC 2.7.1.40
   H+ + Phosphoenolpyruvate + UDP => Pyruvate + UTP  (cytosol)
   Genes: WP_021758706.1

67. Pyruvate kinase(3), EC 2.7.1.40
   GDP + H+ + Phosphoenolpyruvate => GTP + Pyruvate  (cytosol)
   Genes: WP_021758706.1

68. Ribonucleoside-diphosphate reductase (ADP), EC 1.17.4.1
   ADP + Reduced thioredoxin => DADP + H2O + Oxidized thioredoxin  (cytosol)
   Genes: WP_021759431.1 or WP_021761258.1

69. Deoxyadenylate kinase, EC 2.7.4.3
   ATP + DAMP <=> ADP + DADP  (cytosol)
   Genes: WP_021761303.1 or WP_081696718.1

70. Nucleoside-diphosphate kinase (ATP:dADP), EC 2.7.4.6
   ATP + DADP <=> ADP + DATP  (cytosol)
   Genes: WP_021761477.1

71. DATP amine hydrolysis (spontaneous)
   DATP + H+ + H2O => DITP + Ammonium  (cytosol)
   Genes: none (spontaneous)

72. Nucleoside triphosphate pyrophosphorylase (ditp), EC 3.6.1.66
   DITP + H2O => DIMP + H+ + Diphosphate  (cytosol)
   Genes: WP_021759242.1

73. 5'-nucleotidase (dIMP)
   DIMP + H2O => Deoxyinosine + Phosphate  (cytosol)
   Genes: WP_021760888.1

74. Nucleoside triphosphate pyrophosphorylase (datp), EC 3.6.1.19
   DATP + H2O => DAMP + H+ + Diphosphate  (cytosol)
   Genes: WP_021761819.1

75. 5'-nucleotidase (dAMP), EC 3.1.3.89
   DAMP + H2O => Deoxyadenosine + Phosphate  (cytosol)
   Genes: WP_021760888.1 or WP_021760898.1

76. Ribonucleoside-diphosphate reductase (GDP), EC 1.17.4.1
   GDP + Reduced thioredoxin => DGDP + H2O + Oxidized thioredoxin  (cytosol)
   Genes: WP_021759431.1 or WP_021761258.1

77. Deoxyguanylate kinase (dGMP:ATP), EC 2.7.4.8
   ATP + DGMP <=> ADP + DGDP  (cytosol)
   Genes: WP_021762017.1

78. Nucleoside-diphosphate kinase (ATP:dGDP), EC 2.7.4.6
   ATP + DGDP <=> ADP + DGTP  (cytosol)
   Genes: WP_021761477.1

79. Nucleoside triphosphate pyrophosphorylase (dgtp), EC 3.6.1.19
   DGTP + H2O => DGMP + H+ + Diphosphate  (cytosol)
   Genes: WP_021761819.1 or WP_027192830.1

80. 5'-nucleotidase (dGMP), EC 3.1.3.89
   DGMP + H2O => Deoxyguanosine + Phosphate  (cytosol)
   Genes: WP_021760888.1 or WP_021760898.1

81. Ribonucleoside-diphosphate reductase (UDP), EC 1.17.4.1
   Reduced thioredoxin + UDP => DUDP + H2O + Oxidized thioredoxin  (cytosol)
   Genes: WP_021759431.1 or WP_021761258.1

82. Ribonucleoside triphosphate reductase  ATP, EC 1.17.4.2
   ATP + Reduced thioredoxin => DATP + H2O + Oxidized thioredoxin  (cytosol)
   Genes: WP_021759874.1

83. Ribonucleoside triphosphate reductase  GTP, EC 1.17.4.2
   GTP + Reduced thioredoxin => DGTP + H2O + Oxidized thioredoxin  (cytosol)
   Genes: WP_021759874.1